Glycine and Serine Metabolism in Levyella massiliensis 9403326
Subsystem of EMBL GEMs Levyella massiliensis 9403326, a genome-scale metabolic model of Levyella massiliensis 9403326. It holds 4 reactions and 5 genes.
The model file names no subsystems; reactions are grouped by the subsystem or pathway that their identifiers have in BiGG, VMH, KEGG or MetaCyc, so a group may be only a fragment of its pathway.

reaction | equation | compartment | EC | gene rule | PMID
GHMT2r: Glycine hydroxymethyltransferase, reversible | L-Serine + 5,6,7,8-Tetrahydrofolate ⇌ Glycine + H2O + 5,10-Methylenetetrahydrofolate | cytosol | 2.1.2.1 | - | -
GLYAT: Glycine C-acetyltransferase | Acetyl-CoA + Glycine ⇌ L-2-Amino-3-oxobutanoate + Coenzyme A | cytosol | 2.3.1.37 | WP_040942532.1 | -
GLYCK2: Glycerate kinase | ATP + (R)-Glycerate → D-Glycerate 2-phosphate + ADP + H+ | cytosol | 2.7.1.31 | WP_019190461.1 | -
SERD_L: L-serine deaminase | L-Serine → Ammonium + Pyruvate | cytosol | 4.3.1.19 | WP_019190513.1 or (WP_019190552.1 and WP_019190553.1) | -

Genes: WP_040942532.1, WP_019190461.1, WP_019190513.1, WP_019190552.1, WP_019190553.1